Receptor: PNPLA2
Organism: Bos taurus
Protein name: Patatin-like phospholipase domain-containing protein 2

Ligands in cell-cell communication lists:
- SERPINF1 (Pigment epithelium-derived factor): listed by ConnectomeDB2025; inferred from the human pair; PMID 18191271